Protein glycosylation in Penicillium polonicum

Class: Protein modification. Proteins placed by automatic annotation (unreviewed entries).

Member: UDP-N-acetylglucosamine--dolichyl-phosphate N-acetylglucosaminephosphotransferase (EC 2.7.8.15). Genes: PENPOL_c003G00836 (A0A1V6NSC6)
  a di-trans,poly-cis-dolichyl phosphate + UDP-N-acetyl-alpha-D-glucosamine = an N-acetyl-alpha-D-glucosaminyl-diphospho-di-trans,poly-cis-dolichol + UMP [RHEA:13289]
Member: dolichyldiphosphatase (EC 3.6.1.43). Genes: PENPOL_c016G07252 (A0A1V6NA45)
  a di-trans,poly-cis-dolichyl diphosphate + H2O = a di-trans,poly-cis-dolichyl phosphate + phosphate + H(+) [RHEA:14385]
Member: dolichyl-phosphate-mannose--protein mannosyltransferase (EC 2.4.1.109). Genes: PENPOL_c002G05703 (A0A1V6NY42), PENPOL_c001G09889 (A0A1V6P2U3)
  a di-trans,poly-cis-dolichyl beta-D-mannosyl phosphate + L-seryl-[protein] = 3-O-(alpha-D-mannosyl)-L-seryl-[protein] + a di-trans,poly-cis-dolichyl phosphate + H(+) [RHEA:17377]
  a di-trans,poly-cis-dolichyl beta-D-mannosyl phosphate + L-threonyl-[protein] = 3-O-(alpha-D-mannosyl)-L-threonyl-[protein] + a di-trans,poly-cis-dolichyl phosphate + H(+) [RHEA:53396]
Member: dolichyl-phosphate beta-D-mannosyltransferase (EC 2.4.1.83). Genes: PENPOL_c009G03036 (A0A1V6NFM3)
  a di-trans,poly-cis-dolichyl phosphate + GDP-alpha-D-mannose = a di-trans,poly-cis-dolichyl beta-D-mannosyl phosphate + GDP [RHEA:21184]
Member: dolichyl-diphosphooligosaccharide--protein glycotransferase (EC 2.4.99.18). Genes: PENPOL_c008G08333 (A0A1V6NHL7)
  a di-trans,poly-cis-dolichyl diphosphooligosaccharide + L-asparaginyl-[protein] = N(4)-(oligosaccharide-(1->4)-N-acetyl-beta-D-glucosaminyl-(1->4)-N-acetyl-beta-D-glucosaminyl)-L-asparaginyl-[protein] + a di-trans,poly-cis-dolichyl diphosphate + H(+) [RHEA:22980]
Member: GDP-Man:Man1GlcNAc2-PP-dolichol alpha-1,3-mannosyltransferase (EC 2.4.1.132); GDP-Man:Man2GlcNAc2-PP-dolichol alpha-1,6-mannosyltransferase (EC 2.4.1.257). Genes: PENPOL_c008G08063 (A0A1V6NGD0)
  a beta-D-Man-(1->4)-beta-D-GlcNAc-(1->4)-alpha-D-GlcNAc-diphospho-di-trans,poly-cis-dolichol + GDP-alpha-D-mannose = an alpha-D-Man-(1->3)-beta-D-Man-(1->4)-beta-D-GlcNAc-(1->4)-alpha-D-GlcNAc-diphospho-di-trans,poly-cis-dolichol + GDP + H(+) [RHEA:29515]
  an alpha-D-Man-(1->3)-beta-D-Man-(1->4)-beta-D-GlcNAc-(1->4)-alpha-D-GlcNAc-diphospho-di-trans,poly-cis-dolichol + GDP-alpha-D-mannose = an alpha-D-Man-(1->3)-[alpha-D-Man-(1->6)]-beta-D-Man-(1->4)-beta-D-GlcNAc-(1->4)-alpha-D-GlcNAc-diphospho-di-trans,poly-cis-dolichol + GDP + H(+) [RHEA:29519]
Member: GDP-Man:Man3GlcNAc2-PP-dolichol alpha-1,2-mannosyltransferase (EC 2.4.1.131). Genes: PENPOL_c004G04094 (A0A1V6NPN9)
  an alpha-D-Man-(1->3)-[alpha-D-Man-(1->6)]-beta-D-Man-(1->4)-beta-D-GlcNAc-(1->4)-alpha-D-GlcNAc-diphospho-di-trans,poly-cis-dolichol + 2 GDP-alpha-D-mannose = an alpha-D-Man-(1->2)-alpha-D-Man-(1->2)-alpha-D-Man-(1->3)-[alpha-D-Man-(1->6)]-beta-D-Man-(1->4)-beta-D-GlcNAc-(1->4)-alpha-D-GlcNAc-diphospho-di-trans,poly-cis-dolichol + 2 GDP + 2 H(+) [RHEA:29523]
Member: dolichyl-P-Man:Man5GlcNAc2-PP-dolichol alpha-1,3-mannosyltransferase (EC 2.4.1.258). Genes: PENPOL_c008G07460 (A0A1V6NHA4)
  an alpha-D-Man-(1->2)-alpha-D-Man-(1->2)-alpha-D-Man-(1->3)-[alpha-D-Man-(1->6)]-beta-D-Man-(1->4)-beta-D-GlcNAc-(1->4)-alpha-D-GlcNAc-diphospho-di-trans,poly-cis-dolichol + a di-trans,poly-cis-dolichyl beta-D-mannosyl phosphate = an alpha-D-Man-(1->2)-alpha-D-Man-(1->2)-alpha-D-Man-(1->3)-[alpha-D-Man-(1->3)-alpha-D-Man-(1->6)]-beta-D-Man-(1->4)-beta-D-GlcNAc-(1->4)-alpha-D-GlcNAc-diphospho-di-trans,poly-cis-dolichol + a di-trans,poly-cis-dolichyl phosphate + H(+) [RHEA:29527]
Member: dolichyl-P-Man:Man7GlcNAc2-PP-dolichol alpha-1,6-mannosyltransferase (EC 2.4.1.260). Genes: PENPOL_c006G04240 (A0A1V6NKA3)
  an alpha-D-Man-(1->2)-alpha-D-Man-(1->2)-alpha-D-Man-(1->3)-[alpha-D-Man-(1->2)-alpha-D-Man-(1->3)-alpha-D-Man-(1->6)]-beta-D-Man-(1->4)-beta-D-GlcNAc-(1->4)-alpha-D-GlcNAc-diphospho-di-trans,poly-cis-dolichol + a di-trans,poly-cis-dolichyl beta-D-mannosyl phosphate = an alpha-D-Man-(1->2)-alpha-D-Man-(1->2)-alpha-D-Man-(1->3)-[alpha-D-Man-(1->2)-alpha-D-Man-(1->3)-[alpha-D-Man-(1->6)]-alpha-D-Man-(1->6)]-beta-D-Man-(1->4)-beta-D-GlcNAc-(1->4)-alpha-D-GlcNAc-diphospho-di-trans,poly-cis-dolichol + a di-trans,poly-cis-dolichyl phosphate + H(+) [RHEA:29535]
Member: dolichyl-P-Glc:Glc1Man9GlcNAc2-PP-dolichol alpha-1,3-glucosyltransferase (EC 2.4.1.265). Genes: PENPOL_c013G08930 (A0A1V6NBT6)
  an alpha-D-Glc-(1->3)-alpha-D-Man-(1->2)-alpha-D-Man-(1->2)-alpha-D-Man-(1->3)-[alpha-D-Man-(1->2)-alpha-D-Man-(1->3)-[alpha-D-Man-(1->2)-alpha-D-Man-(1->6)]-alpha-D-Man-(1->6)]-beta-D-Man-(1->4)-beta-D-GlcNAc-(1->4)-alpha-D-GlcNAc-diphospho-di-trans,poly-cis-dolichol + a di-trans,poly-cis-dolichyl beta-D-glucosyl phosphate = an alpha-D-Glc-(1->3)-alpha-D-Glc-(1->3)-alpha-D-Man-(1->2)-alpha-D-Man-(1->2)-alpha-D-Man-(1->3)-[alpha-D-Man-(1->2)-alpha-D-Man-(1->3)-[alpha-D-Man-(1->2)-alpha-D-Man-(1->6)]-alpha-D-Man-(1->6)]-beta-D-Man-(1->4)-beta-D-GlcNAc-(1->4)-alpha-D-GlcNAc-diphospho-di-trans,poly-cis-dolichol + a di-trans,poly-cis-dolichyl phosphate + H(+) [RHEA:31307]
Member: ditrans,polycis-polyprenyl diphosphate synthase [(2E,6E)-farnesyl diphosphate specific] (EC 2.5.1.87). Genes: PENPOL_c010G09546 (A0A1V6NEN1)
  n isopentenyl diphosphate + (2E,6E)-farnesyl diphosphate = a di-trans,poly-cis-polyprenyl diphosphate + n diphosphate [RHEA:53008]
Member: dolichyl-phosphate-mannose--protein mannosyltransferase (EC 2.4.1.109). Genes: PENPOL_c030G09946 (A0A1V6N5N9)
  a di-trans,poly-cis-dolichyl beta-D-mannosyl phosphate + L-threonyl-[protein] = 3-O-(alpha-D-mannosyl)-L-threonyl-[protein] + a di-trans,poly-cis-dolichyl phosphate + H(+) [RHEA:53396]
  a di-trans,poly-cis-dolichyl beta-D-mannosyl phosphate + L-seryl-[protein] = 3-O-(alpha-D-mannosyl)-L-seryl-[protein] + a di-trans,poly-cis-dolichyl phosphate + H(+) [RHEA:17377]
Member: mannosyl-oligosaccharide 1,2-alpha-mannosidase (EC 3.2.1.113). Genes: PENPOL_c004G09527 (A0A1V6NQ23)
  N(4)-(alpha-D-Man-(1->2)-alpha-D-Man-(1->2)-alpha-D-Man-(1->3)-[alpha-D-Man-(1->2)-alpha-D-Man-(1->3)-[alpha-D-Man-(1->2)-alpha-D-Man-(1->6)]-alpha-D-Man-(1->6)]-beta-D-Man-(1->4)-beta-D-GlcNAc-(1->4)-beta-D-GlcNAc)-L-asparaginyl-[protein] (N-glucan mannose isomer 9A1,2,3B1,2,3) + 4 H2O = N(4)-(alpha-D-Man-(1->3)-[alpha-D-Man-(1->3)-[alpha-D-Man-(1->6)]-alpha-D-Man-(1->6)]-beta-D-Man-(1->4)-beta-D-GlcNAc-(1->4)-beta-D-GlcNAc)-L-asparaginyl-[protein] (N-glucan mannose isomer 5A1,2) + 4 beta-D-mannose [RHEA:56008]
  N(4)-(alpha-D-Man-(1->2)-alpha-D-Man-(1->2)-alpha-D-Man-(1->3)-[alpha-D-Man-(1->3)-[alpha-D-Man-(1->2)-alpha-D-Man-(1->6)]-alpha-D-Man-(1->6)]-beta-D-Man-(1->4)-beta-D-GlcNAc-(1->4)-beta-D-GlcNAc)-L-asparaginyl-[protein] (N-glucan mannose isomer 8A1,2,3B1,3) + 3 H2O = N(4)-(alpha-D-Man-(1->3)-[alpha-D-Man-(1->3)-[alpha-D-Man-(1->6)]-alpha-D-Man-(1->6)]-beta-D-Man-(1->4)-beta-D-GlcNAc-(1->4)-beta-D-GlcNAc)-L-asparaginyl-[protein] (N-glucan mannose isomer 5A1,2) + 3 beta-D-mannose [RHEA:56028]
Member: mannosyl-oligosaccharide 1,2-alpha-mannosidase (EC 3.2.1.113). Genes: PENPOL_c011G02026 (A0A1V6NDC1)
  N(4)-(alpha-D-Man-(1->2)-alpha-D-Man-(1->2)-alpha-D-Man-(1->3)-[alpha-D-Man-(1->3)-[alpha-D-Man-(1->2)-alpha-D-Man-(1->6)]-alpha-D-Man-(1->6)]-beta-D-Man-(1->4)-beta-D-GlcNAc-(1->4)-beta-D-GlcNAc)-L-asparaginyl-[protein] (N-glucan mannose isomer 8A1,2,3B1,3) + 3 H2O = N(4)-(alpha-D-Man-(1->3)-[alpha-D-Man-(1->3)-[alpha-D-Man-(1->6)]-alpha-D-Man-(1->6)]-beta-D-Man-(1->4)-beta-D-GlcNAc-(1->4)-beta-D-GlcNAc)-L-asparaginyl-[protein] (N-glucan mannose isomer 5A1,2) + 3 beta-D-mannose [RHEA:56028]
  N(4)-(alpha-D-Man-(1->2)-alpha-D-Man-(1->2)-alpha-D-Man-(1->3)-[alpha-D-Man-(1->2)-alpha-D-Man-(1->3)-[alpha-D-Man-(1->2)-alpha-D-Man-(1->6)]-alpha-D-Man-(1->6)]-beta-D-Man-(1->4)-beta-D-GlcNAc-(1->4)-beta-D-GlcNAc)-L-asparaginyl-[protein] (N-glucan mannose isomer 9A1,2,3B1,2,3) + 4 H2O = N(4)-(alpha-D-Man-(1->3)-[alpha-D-Man-(1->3)-[alpha-D-Man-(1->6)]-alpha-D-Man-(1->6)]-beta-D-Man-(1->4)-beta-D-GlcNAc-(1->4)-beta-D-GlcNAc)-L-asparaginyl-[protein] (N-glucan mannose isomer 5A1,2) + 4 beta-D-mannose [RHEA:56008]
Member: polyprenal reductase (EC 1.3.1.94). Genes: PENPOL_c001G01736 (A0A1V6P1T1)
  a di-trans,poly-cis-dolichal + NADP(+) = a di-trans,poly-cis-polyprenal + NADPH + H(+) [RHEA:80727]
Other members. Genes: PENPOL_c012G07360 (A0A1V6NCQ9), PENPOL_c007G08632 (A0A1V6NIB7), PENPOL_c007G02623 (A0A1V6NJV8), PENPOL_c006G01807 (A0A1V6NKL6), PENPOL_c005G10203 (A0A1V6NM72), PENPOL_c004G10477 (A0A1V6NNR2), PENPOL_c004G03907 (A0A1V6NQJ2), PENPOL_c003G10592 (A0A1V6NSH7), PENPOL_c002G01848 (A0A1V6NXU3), PENPOL_c001G01777 (A0A1V6P1Q1), PENPOL_c001G02739 (A0A1V6P2T8), PENPOL_c001G05268 (A0A1V6P345), PENPOL_c001G03235 (A0A1V6P4R0)
